Linoleic acid oxylipin metabolism
Gallus gallus pathway, WikiPathways WP5137
This pathway was inferred from Homo sapiens pathway WP5137.gpml (WP5137_r20260615163815) with a 100.0% conversion rate.
Classified as: lipid metabolic pathway; classic metabolic pathway

Linoleic acid (LA) oxylipin metabolism annotated with some of the enzymes involved.

Steps of the pathway (the order is not curated; it follows the arrows of the diagram):
1. Linoleic acid => 9-HpODE (catalysed by ALOX5)
2. Linoleic acid => 13-HpODE (catalysed by ALOX15)
3. Linoleic acid => 12(13)-EpOME (catalysed by cytochrome P450)
4. Linoleic acid => 9(10)-EpOME (catalysed by cytochrome P450)
5. 9-HpODE => 9,10,13-TriHOME
6. 9-HpODE => 9-HODE
7. 9-HpODE => 9,12,13-TriHOME
8. 9-HODE => 9-OxoODE
9. 9-HODE => 9,12,13-TriHOME
10. 13-HpODE => 9,12,13-TriHOME
11. 13-HpODE => 13-HODE
12. 13-HODE => 13-OxoODE
13. 12(13)-EpOME => 12,13-DiHOME (catalysed by EPHX2)
14. 9(10)-EpOME => 9,10-DiHOME (catalysed by EPHX2)

Gene products (3): EPHX2, ALOX5, ALOX15

Small molecules: 9-HpODE, 13-HODE, cytochrome P450, 13-HpODE, Linoleic acid, 9-HODE, 12(13)-EpOME, 12,13-DiHOME, 9(10)-EpOME, 9,10-DiHOME, 9,12,13-TriHOME, 13-OxoODE, 9-OxoODE, 9,10,13-TriHOME

References:
- Gabbs M et al. (2015) Advances in Our Understanding of Oxylipins Derived from Dietary PUFAs. Adv Nutr. PMID 26374175